Organism: Ceratophyllum demersum
Source: MapMan bin assignment (PLAZA 5.0)

Genes assigned to this bin (4):
CDE02G0543, CDE04G3651, CDE09G0324, CDE12G0940

MapMan bin: Cytoskeleton organisation > microtubular network > Kinesin microtubule-based motor protein activities > motor protein (Kinesin-10)
Identifier: 20.1.3.9
Parent bin: Cytoskeleton organisation > microtubular network > Kinesin microtubule-based motor protein activities
